Organism: Maribacter ulvicola. Proteins placed by automatic annotation (unreviewed entries).

Sub-pathway: UMP from uridine
Step 1 of 1: uridine/cytidine kinase (EC 2.7.1.48). Genes: SAMN05421797_103209 (A0A1N6VQ09)
  uridine + ATP = UMP + ADP + H(+) [RHEA:16825]
  cytidine + ATP = CMP + ADP + H(+) [RHEA:24674]

Pathway: UMP biosynthesis via salvage pathway (pyrimidine metabolism) in Maribacter ulvicola.
